A KEGG organism pathway
Organism: Orcinus orca (killer whale) (Eukaryotes > Animals > Mammals > Artiodactyla)
Projected from a reference pathway through KEGG orthologs, so not all of it need apply to this organism.

Reactions
  cis-4-Hydroxy-D-proline => 1-Pyrroline-4-hydroxy-2-carboxylate. cis-4-Hydroxy-D-proline + Oxygen <=> 1-Pyrroline-4-hydroxy-2-carboxylate + Hydrogen peroxide (R04221, EC 1.4.3.3). Catalysed by D-amino-acid oxidase: DAO (101271460).
  D-Ornithine => 5-Amino-2-oxopentanoic acid. D-Ornithine + H2O + Oxygen <=> 5-Amino-2-oxopentanoic acid + Ammonia + Hydrogen peroxide (R02457, EC 1.4.3.3). Catalysed by D-amino-acid oxidase: DAO.
  D-Arginine => 5-Guanidino-2-oxopentanoate. D-Arginine + H2O + Oxygen <=> 5-Guanidino-2-oxopentanoate + Ammonia + Hydrogen peroxide (R02923, EC 1.4.3.3). Catalysed by D-amino-acid oxidase: DAO.
  D-Aspartate => Oxaloacetate. D-Aspartate + H2O + Oxygen <=> Oxaloacetate + Ammonia + Hydrogen peroxide (R00359, EC 1.4.3.1). Catalysed by D-aspartate oxidase: DDO (101283041).
  D-Glutamine => D-Glutamate. D-Glutamine + H2O <=> D-Glutamate + Ammonia (R01579, EC 3.5.1.2). Catalysed by glutaminase: GLS (101272028), GLS2 (101280405).
  D-Glutamate => 5-Oxo-D-proline. D-Glutamate <=> 5-Oxo-D-proline + H2O (R01583, EC 4.2.1.48). Catalysed by D-glutamate cyclase: DGLUCY (101287758).
  L-Serine <=> D-Serine (R00589, EC 5.1.1.18). Catalysed by serine racemase: SRR (101278882).
  D-Proline => 1-Pyrroline-2-carboxylate. D-Proline + Oxygen <=> 1-Pyrroline-2-carboxylate + Hydrogen peroxide (R02894, EC 1.4.3.3). Catalysed by D-amino-acid oxidase: DAO.

Compounds on the reference map, across all species
Pyruvate; L-Glutamate; 2-Oxoglutarate; Oxaloacetate; Glycine; L-Alanine; L-Lysine; L-Aspartate; L-Arginine; L-Glutamine; L-Serine; L-Methionine; L-Ornithine; L-Phenylalanine; Acetaldehyde; L-Cysteine; D-Alanine; Putrescine; L-Histidine; L-Proline; Phenylpyruvate; L-Threonine; D-Glutamate; D-Aspartate; 5-Aminopentanoate; 2,5-Dioxopentanoate; D-Ornithine; N-Acetyl-L-glutamate; LL-2,6-Diaminoheptanedioate; meso-2,6-Diaminoheptanedioate; UDP-N-acetylmuramoyl-L-alanyl-D-glutamate; D-Lysine; D-Serine; D-Proline; D-Arginine; D-Cysteine; D-Glutamine; D-Threonine; D-Methionine; D-Alanyl-D-alanine; 5-Amino-2-oxopentanoic acid; Hydroxyproline; 4-Methylthio-2-oxobutanoic acid; Bacitracin; Cadaverine; D-Lombricine; 5-Oxo-D-proline; D-Phenylalanine; N-Phospho-D-lombricine; 6-Amino-2-oxohexanoate; 2-Amino-4-oxopentanoic acid; cis-4-Hydroxy-D-proline; 1-Pyrroline-2-carboxylate; 5-Guanidino-2-oxopentanoate; 5-D-Glutamyl-D-glutamyl-peptide; (2R,4S)-2,4-Diaminopentanoate; O-D-Alanyl-poly(ribitol phosphate); 1-Pyrroline-4-hydroxy-2-carboxylate; D-Alanyl-alanyl-poly(glycerolphosphate); (2R,5S)-2,5-Diaminohexanoate; N-Acetyl-D-phenylalanine; 2-Amino-5-oxohexanoate; Linatine; 2-Oxo-4-hydroxy-5-aminovalerate; Pyrrole-2-carboxylate; D-Histidine; Staphylopine; (2S)-2-Amino-4-{[(1R)-1-carboxy-2-(1H-imidazol-4-yl)ethyl]amino}butanoate; N-Acetyl-D-glutamate

The pathway described above: D-Amino acid metabolism - Orcinus orca (killer whale)
KEGG pathway oor00470
Class: Metabolism > Metabolism of other amino acids

Related pathways
  Glycolysis / Gluconeogenesis; Citrate cycle (TCA cycle); Alanine, aspartate and glutamate metabolism; Glycine, serine and threonine metabolism; Cysteine and methionine metabolism; Lysine degradation; Arginine and proline metabolism; Histidine metabolism; Phenylalanine metabolism; Pyruvate metabolism
